S-adenosylmethioninamine biosynthesis in Thermaerobacter subterraneus DSM 13965

Class: Amine and polyamine biosynthesis. Proteins placed by automatic annotation (unreviewed entries).

Sub-pathway: S-adenosylmethioninamine from S-adenosyl-L-methionine
Step 1 of 1: adenosylmethionine decarboxylase (EC 4.1.1.50). Genes: speH (ThesuDRAFT_00149, K6PZ95)
  S-adenosyl-L-methionine + H(+) = S-adenosyl 3-(methylsulfanyl)propylamine + CO2 [RHEA:15981]
